MapMan bin: Cytoskeleton organisation > actin and tubulin folding > Prefoldin co-chaperone complex > component PFD5
Species: Trochodendron aralioides
Database: MapMan bin assignment (PLAZA 5.0)
Identifier: 20.3.2.5
Parent bin: Cytoskeleton organisation > actin and tubulin folding > Prefoldin co-chaperone complex

Genes assigned to this bin (3):
- TAR371G0536
- TAR629G0713
- TAR629G3528
